A KEGG organism pathway
Organism: Embiotoca jacksoni (black perch) (Eukaryotes > Animals > Fishes > other Teleostei)
Derived from the reference map by orthology, which does not show that the pathway is active here.

Genes:
psma1 (138206102): (RefSeq) proteasome subunit alpha type-1 [K02725; EC 3.4.25.1]
psma2a (138194521): (RefSeq) proteasome subunit alpha type-2 [K02726; EC 3.4.25.1]
psma3 (138200232): (RefSeq) proteasome subunit alpha type-3 [K02727; EC 3.4.25.1]
psma4 (138206464): (RefSeq) proteasome subunit alpha type-4 [K02728; EC 3.4.25.1]
138208040: proteasome subunit alpha type-4-like [K02728; EC 3.4.25.1]
psma5 (138202825): (RefSeq) proteasome subunit alpha type-5 [K02729; EC 3.4.25.1]
138197043: proteasome subunit alpha type-6-like [K02730; EC 3.4.25.1]
138203632: proteasome subunit alpha type-6 [K02730; EC 3.4.25.1]
psma6a (138212569): (RefSeq) proteasome subunit alpha type-6a [K02730; EC 3.4.25.1]
psma8 (138202983): (RefSeq) proteasome subunit alpha-type 8 [K02731; EC 3.4.25.1]
psmb1 (138213134): (RefSeq) proteasome subunit beta type-1 [K02732; EC 3.4.25.1]
psmb2 (138214814): (RefSeq) proteasome subunit beta type-2 [K02734; EC 3.4.25.1]
psmb3 (138209433): (RefSeq) proteasome subunit beta type-3 [K02735; EC 3.4.25.1]
psmb4 (138209987): (RefSeq) proteasome subunit beta type-4 [K02736; EC 3.4.25.1]
psmb5 (138207342): (RefSeq) proteasome subunit beta type-5 [K02737; EC 3.4.25.1]
psmb12 (138209901): (RefSeq) proteasome 20S subunit beta 12 [K02738; EC 3.4.25.1]
psmb6 (138215104): (RefSeq) proteasome subunit beta type-6 isoform X1 [K02738; EC 3.4.25.1]
psmb13a (138209900): (RefSeq) proteasome 20S subunit beta 13a [K02739; EC 3.4.25.1]
psmb7 (138210083): (RefSeq) proteasome subunit beta type-7 isoform X1 [K02739; EC 3.4.25.1]
psmb10 (138210102): (RefSeq) proteasome subunit beta type-10 [K02739; EC 3.4.25.1]
psmb8a (138209899): (RefSeq) proteasome subunit beta type-8 [K02740; EC 3.4.25.1]
psmb9a (138209948): (RefSeq) proteasome subunit beta type-9 [K02741; EC 3.4.25.1]
psmd2 (138197022): 26S proteasome regulatory subunit N1 [K03028]
138194223: 26S proteasome regulatory subunit N10 [K03029]
psmd4a (138215086): 26S proteasome regulatory subunit N10 [K03029]
psmd14 (138213338): 26S proteasome regulatory subunit N11 [K03030]
psmd8 (138205214): 26S proteasome regulatory subunit N12 [K03031]
psmd1 (138200615): 26S proteasome regulatory subunit N2 [K03032]
psmd3 (138207903): 26S proteasome regulatory subunit N3 [K03033]
psmd12 (138209504): 26S proteasome regulatory subunit N5 [K03035]
psmd11b (138204696): 26S proteasome regulatory subunit N6 [K03036]
138215237: 26S proteasome regulatory subunit N6 [K03036]
psmd6 (138196371): 26S proteasome regulatory subunit N7 [K03037]
psmd7 (138205823): 26S proteasome regulatory subunit N8 [K03038]
psmd13 (138192300): 26S proteasome regulatory subunit N9 [K03039]
psmc2 (138202461): 26S proteasome regulatory subunit T1 [K03061]
psmc1b (138203627): 26S proteasome regulatory subunit T2 [K03062]
psmc4 (138214658): 26S proteasome regulatory subunit T3 [K03063]
psmc6 (138205545): 26S proteasome regulatory subunit T4 [K03064]
psmc3 (138213182): 26S proteasome regulatory subunit T5 [K03065]
psmc5 (138201968): 26S proteasome regulatory subunit T6 [K03066]
138192823: 26S proteasome regulatory subunit N13 [K06691]
adrm1 (138193609): 26S proteasome regulatory subunit N13 [K06691]
psmd9 (138191668): 26S proteasome regulatory subunit N4 [K06693]
psme1 (138199387): proteasome activator subunit 1 (PA28 alpha) [K06696]
psme3 (138204713): proteasome activator subunit 3 (PA28 gamma) [K06698]
psme4a (138195464): proteasome activator subunit 4 [K06699]
psme4b (138204829): proteasome activator subunit 4 [K06699]
psmf1 (138210451): proteasome inhibitor subunit 1 (PI31) [K06700]
sem1 (138214937): 26 proteasome complex subunit DSS1 [K10881]
psmb11b (138199135): (RefSeq) proteasome subunit beta type-11b [K11598; EC 3.4.25.1]
psmb11a (138207271): (RefSeq) LOW QUALITY PROTEIN: proteasome subunit beta type-11a [K11598; EC 3.4.25.1]
pomp (138199374): proteasome maturation protein [K11599]

The pathway described above: Proteasome - Embiotoca jacksoni (black perch)
KEGG pathway eja03050
Class: Genetic Information Processing > Folding, sorting and degradation
